MapMan bin: Nutrient uptake > metal homeostasis > copper > uptake transport
Species: Ananas comosus
Database: MapMan bin assignment (PLAZA 5.0)
Identifier: 25.4.3.2
Parent bin: Nutrient uptake > metal homeostasis > copper
Child terms with annotated genes: Nutrient uptake > metal homeostasis > copper > uptake transport > copper transporter (COPT) (3); Nutrient uptake > metal homeostasis > copper > uptake transport > copper chaperone (CCH) (2)

Nutrient uptake > metal homeostasis > copper > uptake transport > copper transporter (COPT) (3):
- Aco002112
- LOC109708612 (copper transporter 6-like)
- LOC109711178 (copper transporter 5.1)

Nutrient uptake > metal homeostasis > copper > uptake transport > copper chaperone (CCH) (2):
Aco030324, LOC109722971
